# Sulfur metabolism - Desulfobulbus oligotrophicus
KEGG pathway dog00920
Organism: Desulfobulbus oligotrophicus (Prokaryotes > Bacteria > Thermodesulfobacteriota > Desulfobulbus)
Projected from a reference pathway through KEGG orthologs, so not all of it need apply to this organism.
Class: Metabolism > Energy metabolism

Dissimilatory sulfate reduction, sulfate => H2S (module M00596, complete in this genome):
Step 1: Sulfate <=> Adenylyl sulfate. ATP + Sulfate <=> Diphosphate + Adenylyl sulfate (R00529, EC 2.7.7.4). Catalysed by bifunctional enzyme CysN/CysC: cysC (HP555_11740); sulfate adenylyltransferase: sat (HP555_08575).
Step 2: Adenylyl sulfate <=> Sulfite. AMP + Sulfite + FAD <=> Adenylyl sulfate + FADH2 (R08553, EC 1.8.99.2). Catalysed by adenylylsulfate reductase, subunit A: HP555_07440; adenylylsulfate reductase, subunit B: aprB (HP555_07435).
Step 3: Sulfite <=> Protein-trisulfide. Protein-trisulfide + NAD+ + 3 H2O <=> Protein dithiol + Sulfite + NADH + H+ (R00861, EC 1.8.1.22). Catalysed by dissimilatory sulfite reductase alpha subunit: dsrA (HP555_06390); dissimilatory sulfite reductase beta subunit: dsrB (HP555_06395).
Step 4: Protein-trisulfide <=> Hydrogen sulfide. Hydrogen sulfide + Protein dithiol + 2 p-Benzoquinone <=> Protein-trisulfide + 2 Hydroquinone (R13227, EC 1.8.5.10). Catalysed by [DsrC]-trisulfide reductase subunit M: dsrM (HP555_05125); [DsrC]-trisulfide reductase subunit K: HP555_05130; [DsrC]-trisulfide reductase subunit J: dsrJ (HP555_05135); [DsrC]-trisulfide reductase subunit O: HP555_05140; [DsrC]-trisulfide reductase subunit P: nrfD (HP555_05145).

Cysteine biosynthesis, serine => cysteine (module M00021, complete in this genome):
Step 1: L-Serine => O-Acetyl-L-serine. L-Serine + Acetyl-CoA <=> O-Acetyl-L-serine + CoA (R00586, EC 2.3.1.30). Catalysed by serine O-acetyltransferase: HP555_01895, HP555_03355.
Step 2: O-Acetyl-L-serine + Hydrogen sulfide => L-Cysteine. O-Acetyl-L-serine + Hydrogen sulfide <=> L-Cysteine + Acetate (R00897, EC 2.5.1.47). Catalysed by cysteine synthase: cysK (HP555_03360).

Further reactions:
* Adenylyl sulfate => 3'-Phosphoadenylyl sulfate. ATP + Adenylyl sulfate <=> ADP + 3'-Phosphoadenylyl sulfate (R00509, EC 2.7.1.25). Catalysed by bifunctional enzyme CysN/CysC: cysC.
* 3'-Phosphoadenylyl sulfate => Adenylyl sulfate. 3'-Phosphoadenylyl sulfate + H2O <=> Adenylyl sulfate + Orthophosphate (R00508, EC 3.1.3.7). Catalysed by bifunctional oligoribonuclease and PAP phosphatase NrnA: HP555_06280.
* Dimethyl sulfoxide => Dimethyl sulfide. Dimethyl sulfide + Menaquinone + H2O <=> Dimethyl sulfoxide + Menaquinol (R09501, EC 1.8.5.3). Catalysed by anaerobic dimethyl sulfoxide reductase subunit A: HP555_11210; anaerobic dimethyl sulfoxide reductase subunit B: dmsB (HP555_11220); anaerobic dimethyl sulfoxide reductase subunit C: HP555_11215.
* Thiosulfate <=> Hydrogen sulfide + Sulfite. Thiosulfate + Menaquinol <=> Sulfite + Hydrogen sulfide + Menaquinone (R10149, EC 1.8.5.5). Catalysed by thiosulfate reductase / polysulfide reductase chain A: HP555_09720, HP555_14005.
* Tetrathionate => Thiosulfate. Tetrathionate + 2 e- <=> 2 Thiosulfate (R10150). Catalysed by tetrathionate reductase subunit B: HP555_14010.
* L-Homoserine => O-Succinyl-L-homoserine. Succinyl-CoA + L-Homoserine <=> CoA + O-Succinyl-L-homoserine (R01777, EC 2.3.1.46). Catalysed by homoserine O-acetyltransferase/O-succinyltransferase: HP555_03345.
* Trithionate + HO- + NAD+ + 2 H2O <=> 3 HSO3- + NADH + H+ (R00295, EC 1.8.1.22). Catalysed by dissimilatory sulfite reductase alpha subunit: dsrA; dissimilatory sulfite reductase beta subunit: dsrB.

Modules complete in this genome:
* Cysteine biosynthesis, serine => cysteine (M00021)
* Dissimilatory sulfate reduction, sulfate => H2S (M00596)
